Organism: Nematostella vectensis. Proteins placed by automatic annotation (unreviewed entries).

Other members. Genes: NEMVEDRAFT_v1g182319 (A7RV71), NEMVEDRAFT_v1g103714 (A7S3Z1)

Pathway: protein neddylation (protein modification) in Nematostella vectensis.
